Organism: Nocardia fluminea. Proteins placed by automatic annotation (unreviewed entries).

Sub-pathway: UMP from uracil
Step 1 of 1: uracil phosphoribosyltransferase (EC 2.4.2.9). Genes: ATK86_2025 (A0A2N3V7S6)
  UMP + diphosphate = 5-phospho-alpha-D-ribose 1-diphosphate + uracil [RHEA:13017]

Pathway: UMP biosynthesis via salvage pathway (pyrimidine metabolism) in Nocardia fluminea.
